Isoprenoid biosynthesis in Nonomuraea ATCC 55076

Genome GCF_002057455.1 (Actinomycetota); 13 of 18 orthologous groups present.

- GlpA, Glycerol-3-phosphate dehydrogenase (COG0578; EC 1.1.5.3): BKM31_RS00215 (WP_080036203.1, 558 aa), BKM31_RS01435 (WP_080036408.1, 498 aa), BKM31_RS36540 (WP_206067443.1, 519 aa), BKM31_RS40565 (WP_080043175.1, 579 aa)
  a quinone + sn-glycerol 3-phosphate = dihydroxyacetone phosphate + a quinol
- GpsA, Glycerol-3-phosphate dehydrogenase (COG0240; EC 1.1.1.94): BKM31_RS54105 (WP_080045546.1, 336 aa)
  (1) sn-glycerol 3-phosphate + NAD(+) = dihydroxyacetone phosphate + NADH + H(+). (2) sn-glycerol 3-phosphate + NADP(+) = dihydroxyacetone phosphate + NADPH + H(+)
- DAK1, Dihydroxyacetone kinase (COG2376; EC 2.7.1.29;EC 2.7.1.121): BKM31_RS27530 (WP_080040920.1, 326 aa), BKM31_RS27535 (WP_080047000.1, 205 aa)
  dihydroxyacetone + ATP = dihydroxyacetone phosphate + ADP + H(+); dihydroxyacetone + phosphoenolpyruvate = dihydroxyacetone phosphate + pyruvate
- GldA, Glycerol dehydrogenase (COG0371; EC 1.1.1.6): BKM31_RS39215 (WP_168013294.1, 346 aa)
  glycerol + NAD(+) = dihydroxyacetone + NADH + H(+)
- Idi, Isopentenyldiphosphate isomerase (COG1443; EC 5.3.3.2): BKM31_RS46475 (WP_080044182.1, 194 aa)
  isopentenyl diphosphate = dimethylallyl diphosphate
- LldD, Isopentenyl-diphosphate delta-isomerase (COG1304; EC 5.3.3.2): BKM31_RS04535 (WP_268966937.1, 389 aa), BKM31_RS54625 (WP_080045629.1, 382 aa)
  isopentenyl diphosphate = dimethylallyl diphosphate
- Dxr, 1-deoxy-D-xylulose 5-phosphate reductoisomerase (COG0743; EC 1.1.1.267): BKM31_RS35250 (WP_080042247.1, 396 aa)
  2-C-methyl-D-erythritol 4-phosphate + NADP(+) = 1-deoxy-D-xylulose 5-phosphate + NADPH + H(+)
- IspA, Geranylgeranyl pyrophosphate synthase (COG0142; EC 2.5.1.10): BKM31_RS02795 (WP_080036640.1, 325 aa), BKM31_RS15015 (WP_186403951.1, 224 aa), BKM31_RS19440 (WP_080039485.1, 344 aa), BKM31_RS28795 (WP_080041118.1, 355 aa), BKM31_RS43310 (WP_080043633.1, 329 aa), BKM31_RS47805 (WP_080044406.1, 349 aa)
  isopentenyl diphosphate + (2E)-geranyl diphosphate = (2E,6E)-farnesyl diphosphate + diphosphate
- IspD, 2-C-methyl-D-erythritol 4-phosphate cytidylyltransferase (COG1211; EC 2.7.7.60): BKM31_RS60480 (WP_155128550.1, 527 aa)
  2-C-methyl-D-erythritol 4-phosphate + CTP + H(+) = 4-CDP-2-C-methyl-D-erythritol + diphosphate
- IspE, 4-diphosphocytidyl-2-C-methyl-D-erythritol 2-phosphate synthase (COG1947; EC 2.7.1.148): BKM31_RS51160 (WP_080045057.1, 300 aa)
  4-CDP-2-C-methyl-D-erythritol + ATP = 4-CDP-2-C-methyl-D-erythritol 2-phosphate + ADP + H(+)
- IspF, 2-C-methyl-D-erythritol 2,4-cyclodiphosphate synthase (COG0245; EC 4.6.1.12): BKM31_RS41480 (WP_080043323.1, 156 aa)
  4-CDP-2-C-methyl-D-erythritol 2-phosphate = 2-C-methyl-D-erythritol 2,4-cyclic diphosphate + CMP
- IspG, 4-hydroxy-3-methylbut-2-enyl diphosphate synthase IspG/GcpE (COG0821; EC 1.17.7.1;EC 1.17.7.3): BKM31_RS35245 (WP_080042246.1, 388 aa)
  (2E)-4-hydroxy-3-methylbut-2-enyl diphosphate + 2 oxidized [2Fe-2S]-[ferredoxin] + H2O = 2-C-methyl-D-erythritol 2,4-cyclic diphosphate + 2 reduced [2Fe-2S]-[ferredoxin] + H(+); (2E)-4-hydroxy-3-methylbut-2-enyl diphosphate + oxidized [flavodoxin] + H2O + 2 H(+) = 2-C-methyl-D-erythritol 2,4-cyclic diphosphate + reduced [flavodoxin]
- IspH, 4-Hydroxy-3-methylbut-2-enyl diphosphate reductase IspH (COG0761; EC 1.17.7.4): BKM31_RS47800 (WP_080044405.1, 311 aa), BKM31_RS51815 (WP_080045167.1, 321 aa)
  (1) isopentenyl diphosphate + 2 oxidized [2Fe-2S]-[ferredoxin] + H2O = (2E)-4-hydroxy-3-methylbut-2-enyl diphosphate + 2 reduced [2Fe-2S]-[ferredoxin] + 2 H(+). (2) dimethylallyl diphosphate + 2 oxidized [2Fe-2S]-[ferredoxin] + H2O = (2E)-4-hydroxy-3-methylbut-2-enyl diphosphate + 2 reduced [2Fe-2S]-[ferredoxin] + 2 H(+)
Not found in this genome: PksG (COG3425), HMG1 (COG1257), ERG12 (COG1577), ERG8 (COG3890), MVD1 (COG3407)
